N-acetylneuraminate degradation in Latimeria chalumnae

Class: Amino-sugar metabolism. Proteins placed by automatic annotation (unreviewed entries).

Sub-pathway: D-fructose 6-phosphate from N-acetylneuraminate
Step 4 of 5: N-acetylglucosamine-6-phosphate deacetylase (EC 3.5.1.25). Genes: AMDHD2 (H3AUP8)
  N-acetyl-D-glucosamine 6-phosphate + H2O = D-glucosamine 6-phosphate + acetate [RHEA:22936]
